A KEGG organism pathway
Organism: Aristolochia californica (Eukaryotes > Plants > other Core angiosperms > Birthwort family)
The steps and any description are KEGG's general ones. This genome's genes are matched to them by orthology.
Only part of this genome's gene assignments is listed here.

Reaction sequence 1 (genes listed for only part of it):
Step 1: Geranylgeranyl diphosphate <=> ent-Copalyl diphosphate (R02068, EC 5.5.1.13). Catalysed by ent-copalyl diphosphate synthase: 137946833, 137950287.
Step 2: ent-Copalyl diphosphate => ent-Kaurene. ent-Copalyl diphosphate <=> ent-Kaurene + Diphosphate (R05092, EC 4.2.3.19). Catalysed by ent-kaurene synthase: 137951578.
Step 3: ent-Kaurene => Kaur-16-en-18-ol. Reaction R06291.
Step 4: Kaur-16-en-18-ol => Kaur-16-en-18-al. Reaction R06292.
Step 5: Kaur-16-en-18-al => Kaur-16-en-18-oic acid. Reaction R06293.
Step 6: Kaur-16-en-18-oic acid => ent-7alpha-Hydroxykaur-16-en-19-oic acid. Kaur-16-en-18-oic acid + [Reduced NADPH---hemoprotein reductase] + Oxygen <=> ent-7alpha-Hydroxykaur-16-en-19-oic acid + [Oxidized NADPH---hemoprotein reductase] + H2O (R06294, EC 1.14.14.107). Catalysed by ent-kaurenoic acid monooxygenase: 137967171.
Step 7: ent-7alpha-Hydroxykaur-16-en-19-oic acid => Gibberellin A12 aldehyde. ent-7alpha-Hydroxykaur-16-en-19-oic acid + [Reduced NADPH---hemoprotein reductase] + Oxygen <=> Gibberellin A12 aldehyde + [Oxidized NADPH---hemoprotein reductase] + 2 H2O (R06295, EC 1.14.14.107). Catalysed by ent-kaurenoic acid monooxygenase: 137967171.
Step 8: Gibberellin A12 aldehyde => Gibberellin A12. Gibberellin A12 aldehyde + [Reduced NADPH---hemoprotein reductase] + Oxygen <=> Gibberellin A12 + [Oxidized NADPH---hemoprotein reductase] + H2O (R06297, EC 1.14.14.107). Catalysed by ent-kaurenoic acid monooxygenase: 137967171.

Further reactions:
  ent-7alpha-Hydroxykaur-16-en-19-oic acid => 6beta,7beta-Dihydroxykaurenoic acid. ent-7alpha-Hydroxykaur-16-en-19-oic acid + [Reduced NADPH---hemoprotein reductase] + Oxygen <=> 6beta,7beta-Dihydroxykaurenoic acid + [Oxidized NADPH---hemoprotein reductase] + H2O (R06296, EC 1.14.14.107). Catalysed by ent-kaurenoic acid monooxygenase: 137967171.

This pathway is Diterpenoid biosynthesis - Aristolochia californica.
KEGG pathway acak00904
Class: Metabolism > Metabolism of terpenoids and polyketides

Modules complete in this genome:
  Gibberellin A12 biosynthesis, plants, GAPP => GA12 (M00927)
